Biotin metabolism - Rheinheimera sp. D18
KEGG pathway rhh00780
Organism: Rheinheimera sp. D18 (Prokaryotes > Bacteria > other Gammaproteobacteria > Rheinheimera)
The steps and any description are KEGG's general ones. This genome's genes are matched to them by orthology.
Class: Metabolism > Metabolism of cofactors and vitamins

Biotin (vitamin H or vitamin B7) is the essential cofactor of biotin-dependent carboxylases, such as pyruvate carboxylase and acetyl-CoA carboxylase. Mammals cannot synthesize biotin, while in bacteria, fungi, and plants it is synthesized from pimelate thioester through different pathways. In E. coli and many organisms, pimelate thioester is derived from malonyl-ACP. The pathway starts with the methylation to malonyl-ACP methyl ester, followed by the fatty acid chain elongation cycle to form pimeloyl-ACP methyl ester, which is then demethylated to form pimeloyl-ACP. Pimeloyl-ACP is converted to biotin through the final four steps in the biotin bicyclic ring assembly, which are conserved among biotin-producing organisms. In B. subtilis, biotin is derived from pimeloyl-ACP formed by oxidative cleavage of long-chain acyl-ACPs. Some bacteria synthesize biotin from pimeloyl-CoA derived from pimelate. Biotin is covalently attached to biotin-dependent carboxylase by biotin protein ligase, also known as holocarboxylase synthase in mammals, to form an active holocarboxylase. After degradation of the biotinylated carboxylase into biocytin, it is further degraded by biotinidase to release free biotin, which is recycled in holocarboxylase synthesis. Biotin is catabolized by beta-oxidation of the valeric acid side chain or oxidation of sulfur in the heterocyclic ring.

Biotin biosynthesis, pimeloyl-ACP/CoA => biotin (module M00123, complete in this genome):
Step 1: Pimeloyl-[acyl-carrier protein] => 8-Amino-7-oxononanoate. Pimeloyl-[acyl-carrier protein] + L-Alanine <=> 8-Amino-7-oxononanoate + Acyl-carrier protein + CO2 (R10124, EC 2.3.1.47). Catalysed by 8-amino-7-oxononanoate synthase: bioF (E0Z06_07425).
Step 2: New starting compound: Pimeloyl-CoA => 8-Amino-7-oxononanoate. Pimeloyl-CoA + L-Alanine <=> 8-Amino-7-oxononanoate + CoA + CO2 (R03210, EC 2.3.1.47). Catalysed by 8-amino-7-oxononanoate synthase: bioF.
Step 3: 8-Amino-7-oxononanoate => 7,8-Diaminononanoate. S-Adenosyl-L-methionine + 8-Amino-7-oxononanoate <=> S-Adenosyl-4-methylthio-2-oxobutanoate + 7,8-Diaminononanoate (R03231, EC 2.6.1.62). Catalysed by adenosylmethionine---8-amino-7-oxononanoate aminotransferase: E0Z06_07415.
Step 4: 7,8-Diaminononanoate => Dethiobiotin. ATP + 7,8-Diaminononanoate + CO2 <=> ADP + Orthophosphate + Dethiobiotin (R03182, EC 6.3.3.3). Catalysed by dethiobiotin synthetase: bioD (E0Z06_07435).
Step 5: Dethiobiotin => Biotin. Dethiobiotin + Sulfur donor + 2 S-Adenosyl-L-methionine + 2 e- + 2 H+ <=> Biotin + 2 L-Methionine + 2 5'-Deoxyadenosine (R01078, EC 2.8.1.6). Catalysed by biotin synthase: bioB (E0Z06_07420).

Pimeloyl-ACP biosynthesis, BioC-BioH pathway, malonyl-ACP => pimeloyl-ACP (module M00572, partly present):
Step 1: Malonyl-[acyl-carrier protein] => Malonyl-[acp] methyl ester. S-Adenosyl-L-methionine + Malonyl-[acyl-carrier protein] <=> S-Adenosyl-L-homocysteine + Malonyl-[acp] methyl ester (R09543, EC 2.1.1.197). Catalysed by malonyl-CoA O-methyltransferase: E0Z06_07430.
Step 2: Malonyl-[acp] methyl ester => 3-Ketoglutaryl-[acp] methyl ester. Malonyl-[acp] methyl ester + Malonyl-[acyl-carrier protein] <=> 3-Ketoglutaryl-[acp] methyl ester + CO2 + Acyl-carrier protein (R10115, EC 2.3.1.179, 2.3.1.41). Catalysed by 3-oxoacyl-[acyl-carrier-protein] synthase I: E0Z06_14740, E0Z06_14845, E0Z06_11275; 3-oxoacyl-[acyl-carrier-protein] synthase II: E0Z06_14725, fabF (E0Z06_08125).
Step 3: 3-Ketoglutaryl-[acp] methyl ester => 3-Hydroxyglutaryl-[acp] methyl ester. 3-Ketoglutaryl-[acp] methyl ester + NADPH + H+ <=> 3-Hydroxyglutaryl-[acp] methyl ester + NADP+ (R10116, EC 1.1.1.100). Catalysed by 3-oxoacyl-[acyl-carrier protein] reductase: fabG (E0Z06_14730), fabG (E0Z06_08135), E0Z06_05810, E0Z06_10280.
Step 4: 3-Hydroxyglutaryl-[acp] methyl ester => Enoylglutaryl-[acp] methyl ester. 3-Hydroxyglutaryl-[acp] methyl ester <=> Enoylglutaryl-[acp] methyl ester + H2O (R10117, EC 4.2.1.59). Catalysed by 3-hydroxyacyl-[acyl-carrier-protein] dehydratase: fabZ (E0Z06_11465).
Step 5: Enoylglutaryl-[acp] methyl ester => Glutaryl-[acp] methyl ester. Reaction R10118. No gene is listed for this step.
Step 6: Glutaryl-[acp] methyl ester => 3-Ketopimeloyl-[acp] methyl ester. Glutaryl-[acp] methyl ester + Malonyl-[acyl-carrier protein] <=> 3-Ketopimeloyl-[acp] methyl ester + CO2 + Acyl-carrier protein (R10119, EC 2.3.1.179, 2.3.1.41). Catalysed by 3-oxoacyl-[acyl-carrier-protein] synthase I: E0Z06_14740, E0Z06_14845, E0Z06_11275; 3-oxoacyl-[acyl-carrier-protein] synthase II: E0Z06_14725, fabF.
Step 7: 3-Ketopimeloyl-[acp] methyl ester => 3-Hydroxypimeloyl-[acp] methyl ester. 3-Ketopimeloyl-[acp] methyl ester + NADPH + H+ <=> 3-Hydroxypimeloyl-[acp] methyl ester + NADP+ (R10120, EC 1.1.1.100). Catalysed by 3-oxoacyl-[acyl-carrier protein] reductase: fabG, E0Z06_05810, E0Z06_10280.
Step 8: 3-Hydroxypimeloyl-[acp] methyl ester => Enoylpimeloyl-[acp] methyl ester. 3-Hydroxypimeloyl-[acp] methyl ester <=> Enoylpimeloyl-[acp] methyl ester + H2O (R10121, EC 4.2.1.59). Catalysed by 3-hydroxyacyl-[acyl-carrier-protein] dehydratase: fabZ.
Step 9: Enoylpimeloyl-[acp] methyl ester => Pimeloyl-[acyl-carrier protein] methyl ester. Reaction R10122. No gene is listed for this step.
Step 10: Pimeloyl-[acyl-carrier protein] methyl ester => Pimeloyl-[acyl-carrier protein]. Pimeloyl-[acyl-carrier protein] methyl ester + H2O <=> Pimeloyl-[acyl-carrier protein] + Methanol (R09725, EC 3.1.1.85). Catalysed by pimeloyl-[acyl-carrier protein] methyl ester esterase: bioH (E0Z06_00660).

Further reactions:
8-Amino-7-(carboxyamino)nonanoate => Dethiobiotin. 8-Amino-7-(carboxyamino)nonanoate + ATP <=> Dethiobiotin + ADP + Orthophosphate (R12934, EC 6.3.3.3). Catalysed by dethiobiotin synthetase: bioD.
Biotin => Biotinyl-5'-AMP. ATP + Biotin <=> Diphosphate + Biotinyl-5'-AMP (R01074, EC 6.3.4.15). Catalysed by BirA family transcriptional regulator, biotin operon repressor / biotin---[acetyl-CoA-carboxylase] ligase: birA (E0Z06_14230).
Biotinyl-5'-AMP => Holo-[carboxylase]. Biotinyl-5'-AMP + Apo-[carboxylase] <=> AMP + Holo-[carboxylase] (R05145, EC 6.3.4.15). Catalysed by BirA family transcriptional regulator, biotin operon repressor / biotin---[acetyl-CoA-carboxylase] ligase: birA.

Modules complete in this genome:
Biotin biosynthesis, pimeloyl-ACP/CoA => biotin (M00123)
